Organism: Coffea canephora
Source: MapMan bin assignment (PLAZA 5.0)

Genes assigned to this bin (1):
- Cc06_g17100

MapMan bin: Coenzyme metabolism > chlorophyll metabolism > chlorophyll biosynthesis > magnesium-chelatase complex > component CHLH
Identifier: 7.13.1.1.2
Parent bin: Coenzyme metabolism > chlorophyll metabolism > chlorophyll biosynthesis > magnesium-chelatase complex
